Organism: Rhodococcoides kyotonense. Proteins placed by automatic annotation (unreviewed entries).

Sub-pathway: L-threonine from L-aspartate
Step 1 of 5: aspartate kinase (EC 2.7.2.4). Genes: A3K89_21845 (A0A177YEK6), SAMN05421642_103114 (A0A239F508)
  L-aspartate + ATP = 4-phospho-L-aspartate + ADP [RHEA:23776]
Step 2 of 5: aspartate-semialdehyde dehydrogenase (EC 1.2.1.11). Genes: asd (A3K89_21840, A0A177YEG4), asd (SAMN05421642_103113, A0A239F4Q9)
  L-aspartate 4-semialdehyde + phosphate + NADP(+) = 4-phospho-L-aspartate + NADPH + H(+) [RHEA:24284]
Step 3 of 5: homoserine dehydrogenase (EC 1.1.1.3). Genes: A3K89_24855 (A0A177Y9D4), SAMN05421642_10624 (A0A239HT59)
  L-homoserine + NAD(+) = L-aspartate 4-semialdehyde + NADH + H(+) [RHEA:15757]
  L-homoserine + NADP(+) = L-aspartate 4-semialdehyde + NADPH + H(+) [RHEA:15761]
Step 4 of 5: homoserine kinase (EC 2.7.1.39). Genes: thrB (A3K89_24845, A0A177Y9F4), thrB (SAMN05421642_10622, A0A239HTF9)
  L-homoserine + ATP = O-phospho-L-homoserine + ADP + H(+) [RHEA:13985]
Step 5 of 5: threonine synthase (EC 4.2.3.1). Genes: A3K89_24850 (A0A177Y9D2), SAMN05421642_10623 (A0A239HT60)
  O-phospho-L-homoserine + H2O = L-threonine + phosphate [RHEA:10840]

Pathway: L-threonine biosynthesis (amino-acid biosynthesis) in Rhodococcoides kyotonense.
